Nitrogen metabolism in Algoriphagus halophilus DSM 15292
Subsystem of EMBL GEMs Algoriphagus halophilus DSM 15292, a genome-scale metabolic model of Algoriphagus halophilus DSM 15292. It holds 10 reactions and 6 genes.
The model file names no subsystems; reactions are grouped by the subsystem or pathway that their identifiers have in BiGG, VMH, KEGG or MetaCyc, so a group may be only a fragment of its pathway.

- Agmatine + H2O => H+ + Ammonium + N-Carbamoylputrescine in the cytosol. Agmatine deaminase (EC 3.5.3.12), encoded by WP_084560939.1.
- 2 H+ + 2 H2O + N-Carbamoylputrescine => Bicarbonate + Ammonium + Putrescine in the cytosol. N-carbamoylputrescine amidohydrolase, encoded by WP_074224944.1.
- Allantoin + H2O => Allantoate + H+ in the cytosol. Allantoinase (EC 3.5.2.5), encoded by WP_074225295.1 or WP_084560878.1.
- ATP + CO2 + Ammonium <=> ADP + Carbamoyl phosphate + 2 H+ in the cytosol. Carbamate kinase (EC 2.7.2.2), no gene assigned.
- CO2 + 5,10-Methylenetetrahydrofolate + Nicotinamide adenine dinucleotide - reduced + Ammonium => Glycine + Nicotinamide adenine dinucleotide + 5,6,7,8-Tetrahydrofolate in the cytosol. GLYCL 2 (EC 2.1.2.10), encoded by WP_074223442.1.
- CO2 + H2O <=> Carbonic acid in the cytosol. Carboxylic acid dissociation, encoded by WP_074224148.1.
- Ubiquinol-8 [cytosol] + Nitrate [periplasm] => Ubiquinone-8 [cytosol] + H2O [periplasm] + Nitrite [periplasm]. Nitrate reductase (Ubiquinol-8), no gene assigned.
- 3 Ubiquinol-8 [cytosol] + 2 H+ [periplasm] + Nitrite [periplasm] => 3 Ubiquinone-8 [cytosol] + 2 H2O [periplasm] + Ammonium [periplasm]. Nitrite Reductase (Ubiquinole-8, periplasm), no gene assigned.
- Menaquinol 8 [cytosol] + Nitrate [periplasm] => Menaquinone 8 [cytosol] + H2O [periplasm] + Nitrite [periplasm]. Nitrate reductase (Menaquinol-8) (periplasm) (EC 1.7.99.4), no gene assigned.
- 2 H+ + H2O + (-)-Ureidoglycolate => CO2 + Glyoxylate + 2 Ammonium in the cytosol. Ureidoglycolate hydrolase (EC 3.5.3.19), no gene assigned.

Genes: WP_084560939.1, WP_074225295.1, WP_084560878.1, WP_074224944.1, WP_074223442.1, WP_074224148.1